One subsystem of EMBL GEMs Corynebacterium freneyi DNF00450, a genome-scale metabolic model of Corynebacterium freneyi DNF00450: 52 reactions and 37 genes.
The model file names no subsystems; reactions are grouped by the subsystem or pathway that their identifiers have in BiGG, VMH, KEGG or MetaCyc, so a group may be only a fragment of its pathway.

reaction | equation | compartment | EC | gene rule | PMID
N-acetylglucosamine-6-phosphate deacetylase | N-Acetyl-D-glucosamine 6-phosphate + H2O → Acetate + D-Glucosamine 6-phosphate | cytosol | 3.5.1.25 | WP_084082819.1 | -
Glucosamine-6-phosphate deaminase | D-Glucosamine 6-phosphate + H2O → D-Fructose 6-phosphate + Ammonium | cytosol | 3.5.99.6 | WP_035122656.1 | -
D-fructose 6-phosphate phosphatase | D-Fructose 6-phosphate + H2O → D-Fructose + Phosphate | cytosol | - | WP_084082577.1 | -
Hexokinase (D-fructose:ATP) | ATP + D-Fructose → ADP + D-Fructose 6-phosphate + H+ | cytosol | 2.7.1.4 | WP_035124206.1 | -
Mannose-6-phosphate isomerase | D-Mannose 6-phosphate ⇌ D-Fructose 6-phosphate | cytosol | 5.3.1.8 | WP_035122925.1 or WP_084082903.1 | -
Alcohol dehydrogenase (methanol) | Methanol + NAD+ ⇌ Formaldehyde + H+ + NADH | cytosol | 1.1.1.244 | WP_035122641.1 | -
Aldehyde dehydrogenase (propanal, NADP) | H2O + NADP+ + Propanal → 2 H+ + NADPH + Propionate (n-C3:0) | cytosol | - | WP_035119965.1 | -
Propionate kinase | ADP + Propanoyl phosphate ⇌ ATP + Propionate (n-C3:0) | cytosol | 2.7.2.15 | WP_035122302.1 | -
Cytidine hydrolase | Cytidine + H2O → Cytosine + D-Ribose | cytosol | 3.2.2.8 | WP_035120394.1 | -
Ribokinase | ATP + D-Ribose → ADP + H+ + Alpha-D-Ribose 5-phosphate | cytosol | 2.7.1.15 | WP_035120396.1 | -
Ribose 5-phosphate phosphatase | H2O + Alpha-D-Ribose 5-phosphate → Phosphate + D-Ribose | cytosol | - | WP_084082577.1 | -
Formyl-CoA Transferase | Formyl-CoA + Oxalate ⇌ Formate + Oxalyl-CoA | cytosol | 2.8.3.16 | WP_035122628.1 | -
Fructose-1-phosphate kinase | ATP + D-Fructose 1-phosphate → ADP + D-Fructose 1,6-bisphosphate + H+ | cytosol | 2.7.1.56 | WP_035121945.1 | -
Galactokinase | ATP + D-Galactose ⇌ ADP + Alpha-D-Galactose 1-phosphate + H+ | cytosol | 2.7.1.6 | WP_084082659.1 | -
Gluconokinase | ATP + D-Gluconate → 6-Phospho-D-gluconate + ADP + H+ | cytosol | 2.7.1.12 | WP_035120242.1 | -
Hydroxypyruvate isomerase | Hydroxypyruvate ⇌ 2-Hydroxy-3-oxopropanoate | cytosol | 5.3.1.22 | WP_035123814.1 | -
Hydroxypyruvate reductase (NADH) | H+ + Hydroxypyruvate + NADH → (R)-Glycerate + NAD+ | cytosol | 1.1.1.81 | - | -
Lactaldehyde dehydrogenase | H2O + L-Lactaldehyde + NAD+ → 2 H+ + L-Lactate + NADH | cytosol | 1.2.1.22 | WP_035119965.1 | -
Lacaldehyde reductase (S-propane-1,2-diol forming) | H+ + L-Lactaldehyde + NADH ⇌ (S)-Propane-1,2-diol + NAD+ | cytosol | 1.1.1.77 | - | -
Maltose trehalose isomerase | Trehalose ⇌ Maltose | cytosol | 5.4.99.16 | WP_035123000.1 or WP_035123032.1 | -
Amylomaltase (maltotriose) | Maltose + Maltotriose → D-Glucose + Maltotetraose | cytosol | 2.4.1.25 | WP_052054358.1 | -
Amylomaltase (maltotetraose) | Maltose + Maltotetraose → D-Glucose + Maltopentaose | cytosol | 2.4.1.25 | WP_052054358.1 | -
Amylomaltase (maltopentaose) | Maltose + Maltopentaose → D-Glucose + Maltohexaose | cytosol | 2.4.1.25 | WP_052054358.1 | -
Amylomaltase (maltohexaose) | Maltose + Maltohexaose → D-Glucose + Maltoheptaose | cytosol | 2.4.1.25 | WP_052054358.1 | -
Maltodextrin phosphorylase (maltoheptaose) | Maltoheptaose + Phosphate ⇌ D-Glucose 1-phosphate + Maltohexaose | cytosol | 2.4.1.1 | WP_035123436.1 | -
Maltodextrin phosphorylase (maltopentaose) | Maltopentaose + Phosphate ⇌ D-Glucose 1-phosphate + Maltotetraose | cytosol | 2.4.1.1 | WP_035123436.1 | -
Maltodextrin phosphorylase (maltohexaose) | Maltohexaose + Phosphate ⇌ D-Glucose 1-phosphate + Maltopentaose | cytosol | 2.4.1.1 | WP_035123436.1 | -
Phosphoglucomutase | D-Glucose 1-phosphate ⇌ D-Glucose 6-phosphate | cytosol | 5.4.2.5 | WP_035123894.1 | -
Alpha,alpha-trehalose-phosphate synthase (UDP-forming) | D-Glucose 6-phosphate + UDPglucose → H+ + Alpha,alpha'-Trehalose 6-phosphate + UDP | cytosol | 2.4.1.15 | WP_035119771.1 | -
Maltodextrin glucosidase (maltotetraose) | H2O + Maltotetraose → D-Glucose + Maltotriose | cytosol | - | WP_035122457.1 | -
Maltodextrin glucosidase (maltotriose) | H2O + Maltotriose → D-Glucose + Maltose | cytosol | 3.2.1.20 | WP_035122457.1 | -
Phosphomannomutase | D-Mannose 1-phosphate ⇌ D-Mannose 6-phosphate | cytosol | 5.4.2.8 | WP_035121141.1 or WP_035122926.1 | -
Mannose 6-phosphate phosphatase | H2O + D-Mannose 6-phosphate → D-Mannose + Phosphate | cytosol | - | WP_035123644.1 or WP_084082577.1 | -
Pyruvate synthase | 2-Oxobutanoate + CoA + Ferredoxin (oxidized form 4:2) ⇌ CO2 + H+ + Propanoyl-CoA + Ferredoxin (reduced form 4:2) | cytosol | - | - | -
4-methyl-2-oxopentaoate dehydrogenase (ferredoxin) | 4-Methyl-2-oxopentanoate + CoA + Ferredoxin (oxidized form 4:2) ⇌ CO2 + H+ + Isovaleryl-CoA + Ferredoxin (reduced form 4:2) | cytosol | - | - | -
3-methyl-2-oxopentanoate dehydrogenase (ferredoxin) | (S)-3-Methyl-2-oxopentanoate + CoA + Ferredoxin (oxidized form 4:2) ⇌ CO2 + H+ + 2-Methylbutanoyl-CoA + Ferredoxin (reduced form 4:2) | cytosol | - | - | -
3-oxoacid CoA-transferase (Succinyl-CoA: 3-methylbutanoate) | Succinyl-CoA + 3-Methylbutanoic acid ⇌ Succinate + Isovaleryl-CoA | cytosol | - | WP_084082837.1 | -
Propanoyl-CoA: succinate CoA-transferase | Propanoyl-CoA + Succinate → Propionate (n-C3:0) + Succinyl-CoA | cytosol | 2.8.3.1 | WP_035122854.1 or WP_084082837.1 | -
Methylmalonyl-CoA mutase | Succinyl-CoA → (R)-Methylmalonyl-CoA | cytosol | 5.4.99.2 | WP_035119748.1 and WP_035119750.1 | -
Methylmalonyl-CoA epimerase | (R)-Methylmalonyl-CoA ⇌ (S)-Methylmalonyl-CoA | cytosol | 5.1.99.1 | WP_035123401.1 | -
Methylmalonyl-CoA decarboxylase | H+ + (S)-Methylmalonyl-CoA → CO2 + Propanoyl-CoA | cytosol | 4.1.1.9 | - | -
Phosphate acetyltransferase | Phosphate + Propanoyl-CoA → CoA + Propanoyl phosphate | cytosol | 2.3.1.8 | WP_035122305.1 | -
Phosphopentomutase 2 (deoxyribose) | 2-Deoxy-D-ribose 1-phosphate ⇌ 2-Deoxy-D-ribose 5-phosphate | cytosol | 5.4.2.7 | - | -
Deoxyribose-phosphate aldolase | 2-Deoxy-D-ribose 5-phosphate → Acetaldehyde + Glyceraldehyde 3-phosphate | cytosol | 4.1.2.4 | WP_052054127.1 | -
Aldehyde dehydrogenase (acetaldehyde, NAD) | Acetaldehyde + H2O + NAD+ → Acetate + 2 H+ + NADH | cytosol | 1.2.1.5 | WP_035119965.1 | -
Aldehyde dehydrogenase (acetaldehyde, NADP) | Acetaldehyde + H2O + NADP+ → Acetate + 2 H+ + NADPH | cytosol | 1.2.1.5 | WP_035119965.1 | -
UDPglucose 4-epimerase | UDPglucose ⇌ UDPgalactose | cytosol | 5.1.3.2 | WP_035121916.1 or WP_052054274.1 | -
Uridine hydrolase | H2O + Uridine → D-Ribose + Uracil | cytosol | 3.2.2.3 | WP_035120394.1 | -
Xylose isomerase | D-Xylose ⇌ D-Xylulose | cytosol | 5.3.1.5 | - | -
Xylulokinase | ATP + D-Xylulose → ADP + H+ + D-Xylulose 5-phosphate | cytosol | 2.7.1.17 | - | -
Glycerol-3-phosphatase | Glycerol 3-phosphate + H2O → Glycerol + Phosphate | cytosol | 3.1.3.21 | WP_035123726.1 or WP_084082577.1 | -
Glycerol kinase | ATP + Glycerol → ADP + Glycerol 3-phosphate + H+ | cytosol | 2.7.1.30 | WP_084082625.1 | -

Genes: WP_084082819.1, WP_035122641.1, WP_035119965.1, WP_052054358.1, WP_035120394.1, WP_052054127.1, WP_084082577.1, WP_035122628.1, WP_035121945.1, WP_035123726.1, WP_035122656.1, WP_084082659.1, WP_084082625.1, WP_035120242.1, WP_035124206.1, WP_035123814.1, WP_035122925.1, WP_084082903.1, WP_035122457.1, WP_035123436.1, WP_035123401.1, WP_035119748.1, WP_035119750.1, WP_035123644.1, WP_035123000.1, WP_035123032.1, WP_084082837.1, WP_035123894.1, WP_035121141.1, WP_035122926.1, WP_035122302.1, WP_035122854.1, WP_035122305.1, WP_035120396.1, WP_035119771.1, WP_035121916.1, WP_052054274.1

Subsystem: Alternate Carbon Metabolism